2-deoxy-D-ribose 1-phosphate degradation in Amnibacterium setariae

Class: Carbohydrate degradation. Proteins placed by automatic annotation (unreviewed entries).

Sub-pathway: D-glyceraldehyde 3-phosphate and acetaldehyde from 2-deoxy-alpha-D-ribose 1-phosphate
Step 2 of 2: deoxyribose-phosphate aldolase (EC 4.1.2.4). Genes: deoC (D1781_07245, A0A3A1U7K5)
  2-deoxy-D-ribose 5-phosphate = D-glyceraldehyde 3-phosphate + acetaldehyde [RHEA:12821]
